Organism: Yimella cx-51, genome GCF_017654605.1 (Actinomycetota); 17 of 23 orthologous groups of one pathway present.

- AroG2, 3-deoxy-D-arabino-heptulosonate 7-phosphate (DAHP) synthase (COG3200; EC 2.5.1.54): J5M86_RS08840 (WP_188061175.1, 443 aa)
- AroB, 3-dehydroquinate synthetase (COG0337; EC 4.2.3.4): J5M86_RS06525 (WP_188060873.1, 370 aa)
- AroQ, 3-dehydroquinate dehydratase (COG0757; EC 4.2.1.10): J5M86_RS01005 (WP_208965071.1, 149 aa)
- AroE, Shikimate 5-dehydrogenase (COG0169; EC 1.1.1.25): J5M86_RS06510 (WP_188060875.1, 279 aa)
- AroK, Shikimate kinase (COG0703; EC 2.7.1.71): J5M86_RS06520 (WP_208965117.1, 171 aa)
- AroA, 5-enolpyruvylshikimate-3-phosphate synthase (COG0128; EC 2.5.1.19): J5M86_RS10730 (WP_188059436.1, 432 aa)
- AroC, Chorismate synthase (COG0082; EC 4.2.3.5): J5M86_RS06515 (WP_188060874.1, 411 aa)
- PheA, Chorismate mutase (COG1605; EC 5.4.99.5): J5M86_RS12735 (WP_188059495.1, 104 aa)
- PheA2, Prephenate dehydratase (COG0077; EC 4.2.1.51): J5M86_RS14510 (WP_188061255.1, 311 aa)
- TyrA, Prephenate dehydrogenase (COG0287; EC 1.3.1.12): J5M86_RS08055 (WP_188061113.1, 357 aa)
- TrpE, Anthranilate/para-aminobenzoate synthases component I (COG0147): J5M86_RS06725 (WP_188060838.1, 512 aa), J5M86_RS08420 (WP_244328277.1, 355 aa)
- PabA, Anthranilate/para-aminobenzoate synthase component II (glutamine amidotransferase) (COG0512): J5M86_RS00165 (WP_188061393.1, 210 aa)
- TrpD, Anthranilate phosphoribosyltransferase glycosyltransferase domain (COG0547; EC 2.4.2.18): J5M86_RS08910 (WP_188060974.1, 352 aa)
- TrpC, Indole-3-glycerol phosphate synthase (COG0134; EC 4.1.1.48): J5M86_RS06740 (WP_188060835.1, 269 aa)
- TrpA, Tryptophan synthase alpha chain (COG0159; EC 4.2.1.20): J5M86_RS06750 (WP_188060834.1, 267 aa)
- TrpB, Tryptophan synthase beta chain (COG0133; EC 4.2.1.20): J5M86_RS06745 (WP_244328520.1, 416 aa)
- TrpB2, Predicted alternative tryptophan synthase beta-subunit (paralog of TrpB) (COG1350; EC 4.2.1.20): J5M86_RS08015 (WP_188061119.1, 435 aa)
Not found in this genome: AroGA (COG2876), AroG1 (COG0722), AroD (COG0710), AroK2 (COG1685), AroH (COG4401), TrpF (COG0135)

Pathway or system: Aromatic amino acid biosynthesis.
